# Phosphotransferase system (PTS) - Paenibacillus riograndensis
KEGG pathway pri02060
Organism: Paenibacillus riograndensis (Prokaryotes > Bacteria > Bacilli > Paenibacillus)
The steps and any description are KEGG's general ones. This genome's genes are matched to them by orthology.
Class: Environmental Information Processing > Membrane transport

## Interactions and regulation (reference wiring, genes placed by orthology)
  Key: -> activation, -| inhibition, => induced expression, =| repressed expression, --- binding, -+- dissociation, ..> indirect effect, -/- lost interaction, ... state change.
  ptsI1/ptsI3/ptsI5 -> PRIO_2050 [ptsH] group (PRIO_2050 [ptsH], PRIO_2227 [ptsH], PRIO_2898 [ptsH], PRIO_6620 [ptsH]) (phosphorylation)
  PRIO_2050 [ptsH] group -> PRIO_3184 [crr]/PRIO_4960 [crr]; ptsG3; PRIO_4963 [scrA]/PRIO_6665 [scrA]; arbF group (arbF, bglP, PRIO_1984 [bglF], PRIO_5414 [bglF]); the complex of treP3 + PRIO_3184 [crr]/PRIO_4960 [crr]; the complex of PRIO_2221 [celB]/PRIO_6624 [celB] + PRIO_2226 [celA]/PRIO_6625 [celA] + PRIO_2225 [celC]/PRIO_6623 [celC]; mtlA/PRIO_1857 [cmtB]; ptsG1/PRIO_2883 [ptsG] (phosphorylation)
  PRIO_3184 [crr]/PRIO_4960 [crr] is linked to D-Glucose 6-phosphate (relation type not given)
  ptsG1/PRIO_2883 [ptsG] is linked to D-Glucose 6-phosphate (relation type not given)
  ptsG3 is linked to N-Acetyl-D-glucosamine 6-phosphate (relation type not given)
  PRIO_3184 [crr]/PRIO_4960 [crr] is linked to Maltose 6'-phosphate/D-Glucose 6-phosphate (relation type not given)
  arbF group is linked to Arbutin 6-phosphate/Salicin 6-phosphate (relation type not given)
  PRIO_4963 [scrA]/PRIO_6665 [scrA] is linked to Sucrose 6-phosphate (relation type not given)
  PRIO_3184 [crr]/PRIO_4960 [crr] is linked to Arbutin 6-phosphate/Salicin 6-phosphate/6-Phospho-beta-D-glucosyl-(1,4)-D-glucose (relation type not given)
  PRIO_3184 [crr]/PRIO_4960 [crr] is linked to N-Acetylmuramic acid 6-phosphate (relation type not given)
  The complex of treP3 + PRIO_3184 [crr]/PRIO_4960 [crr] is linked to alpha,alpha'-Trehalose 6-phosphate (relation type not given)
  mtlA/PRIO_1857 [cmtB] is linked to D-Mannitol 1-phosphate (relation type not given)
  The complex of PRIO_2221 [celB]/PRIO_6624 [celB] + PRIO_2226 [celA]/PRIO_6625 [celA] + PRIO_2225 [celC]/PRIO_6623 [celC] is linked to N,N'-Diacetylchitobiose 6'-phosphate/6-Phospho-beta-D-glucosyl-(1,4)-D-glucose (relation type not given)
  PRIO_2050 [ptsH] group -> fruA (phosphorylation)
  D-Glucose is linked to PRIO_3184 [crr]/PRIO_4960 [crr] (relation type not given)
  fruK is linked to beta-D-Fructose 1,6-bisphosphate (relation type not given)
  N-Acetyl-D-glucosamine is linked to ptsG3 (relation type not given)
  Maltose/D-Glucose is linked to PRIO_3184 [crr]/PRIO_4960 [crr] (relation type not given)
  D-Glucose/D-Glucoside is linked to ptsG1/PRIO_2883 [ptsG] (relation type not given)
  Sucrose is linked to PRIO_4963 [scrA]/PRIO_6665 [scrA] (relation type not given)
  Arbutin/Salicin is linked to arbF group (relation type not given)
  Arbutin/Salicin/Cellobiose is linked to PRIO_3184 [crr]/PRIO_4960 [crr] (relation type not given)
  alpha,alpha-Trehalose is linked to the complex of treP3 + PRIO_3184 [crr]/PRIO_4960 [crr] (relation type not given)
  N-Acetylmuramate is linked to PRIO_3184 [crr]/PRIO_4960 [crr] (relation type not given)
  Mannitol is linked to mtlA/PRIO_1857 [cmtB] (relation type not given)
  Cellobiose/Chitobiose is linked to the complex of PRIO_2221 [celB]/PRIO_6624 [celB] + PRIO_2226 [celA]/PRIO_6625 [celA] + PRIO_2225 [celC]/PRIO_6623 [celC] (relation type not given)

## Genes
  fruK (PRIO_4773): 1-phosphofructokinase [K00882; EC 2.7.1.56]
  PRIO_1984: PTS family beta-glucoside (glc) porter component IIBCA [K02757; EC 2.7.1.-]
  arbF (PRIO_2204): PTS system beta-glucoside-specific EIIBCA component [K02757; EC 2.7.1.-]
  bglP (PRIO_2465): PTS system beta-glucoside-specific EIIBCA component [K02757; EC 2.7.1.-]
  PRIO_5414: PTS system beta-glucoside-specific EIIBCA component [K02757; EC 2.7.1.-]
  PRIO_2225: hypothetical protein [K02759; EC 2.7.1.196, 2.7.1.205]
  PRIO_6623: PTS system transporter subunit IIA [K02759; EC 2.7.1.196, 2.7.1.205]
  PRIO_2226: hypothetical protein [K02760; EC 2.7.1.196, 2.7.1.205]
  PRIO_6625: PTS system lactose\/cellobiose-specific transporter subunit IIB [K02760; EC 2.7.1.196, 2.7.1.205]
  PRIO_2221: PTS system cellobiose-specific transporter subunit IIC [K02761]
  PRIO_6624: PTS system transporter subunit IIC [K02761]
  fruA (PRIO_4772): PTS system fructose-specific EIIABC component [K02770; EC 2.7.1.202]
  PRIO_3184: PTS system [K02777; EC 2.7.1.-]
  PRIO_4960: PTS system glucose-specific transporter subunit IIA [K02777; EC 2.7.1.-]
  PRIO_2050: hypothetical protein [K02784]
  PRIO_2227: hypothetical protein [K02784]
  PRIO_2898: hypothetical protein [K02784]
  PRIO_6620: hypothetical protein [K02784]
  PRIO_1857: phosphoenolpyruvate-dependent sugar phosphotransferase system EIIA 2 [K02798; EC 2.7.1.197]
  mtlA (PRIO_1855): PTS system mannitol-specific EIICB component [K02800; EC 2.7.1.197]
  ptsG3 (PRIO_3185): PTS system glucose-specific EIICBA component [K02804; EC 2.7.1.193]
  PRIO_4963: PTS system EIIBC component SAB0132 [K02810; EC 2.7.1.211]
  PRIO_6665: negative regulator of SacY [K02810; EC 2.7.1.211]
  treP3 (PRIO_3450): PTS system trehalose-specific EIIBC component [K02819; EC 2.7.1.201]
  ptsI1 (PRIO_2051): Phosphoenolpyruvate-protein phosphotransferase [K08483; EC 2.7.3.9]
  ptsI3 (PRIO_2884): Phosphoenolpyruvate-protein phosphotransferase [K08483; EC 2.7.3.9]
  ptsI5 (PRIO_6619): Phosphoenolpyruvate-protein phosphotransferase [K08483; EC 2.7.3.9]
  ptsG1 (PRIO_2049): PTS system glucose-specific EIICBA component [K20118; EC 2.7.1.199]
  PRIO_2883: PTS system, glucose subfamily, IIA subunit [K20118; EC 2.7.1.199]
